Fatty acid biosynthesis in Streptomyces carminius

Class: Lipid metabolism. Proteins placed by automatic annotation (unreviewed entries).

Member: beta-ketoacyl-[acyl-carrier-protein] synthase III (EC 2.3.1.180). Genes: fabH (CUT44_29405, A0A2M8LQX5), fabH (CUT44_17640, A0A2M8LWK5)
  malonyl-[ACP] + acetyl-CoA + H(+) = 3-oxobutanoyl-[ACP] + CO2 + CoA [RHEA:12080]
Member: 3-oxoacyl-[acyl-carrier-protein] reductase (EC 1.1.1.100). Genes: fabG (CUT44_06430, A0A2M8M2C0)
  a (3R)-hydroxyacyl-[ACP] + NADP(+) = a 3-oxoacyl-[ACP] + NADPH + H(+) [RHEA:17397]
Member: beta-ketoacyl-[acyl-carrier-protein] synthase I (EC 2.3.1.41); beta-ketoacyl-[acyl-carrier-protein] synthase II (EC 2.3.1.179). Genes: CUT44_29395 (A0A2M8LQX7)
  a fatty acyl-[ACP] + malonyl-[ACP] + H(+) = a 3-oxoacyl-[ACP] + holo-[ACP] + CO2 [RHEA:22836]
  (9Z)-hexadecenoyl-[ACP] + malonyl-[ACP] + H(+) = 3-oxo-(11Z)-octadecenoyl-[ACP] + holo-[ACP] + CO2 [RHEA:55040]
Other members. Genes: acpP (CUT44_29400, A0A2M8LQZ6)
